S-adenosyl-L-methionine biosynthesis in Mionectes macconnelli

Class: Amino-acid biosynthesis. Proteins placed by automatic annotation (unreviewed entries).

Sub-pathway: S-adenosyl-L-methionine from L-methionine
Step 1 of 1: methionine adenosyltransferase (EC 2.5.1.6). Genes: Mat2a_0 (MIOMAC_R06523, A0A7K5JX97), Mat2a_1 (MIOMAC_R04718, A0A7K5KBF6), Mat1a (MIOMAC_R05743, A0A7K5KJJ5)
  L-methionine + ATP + H2O = S-adenosyl-L-methionine + phosphate + diphosphate [RHEA:21080]

Not placed at a step:
Other members. Genes: Mat2b (MIOMAC_R06597, A0A7K5K5N2)
